L-proline biosynthesis in Streptoalloteichus hindustanus

Class: Amino-acid biosynthesis. Proteins placed by automatic annotation (unreviewed entries).

Sub-pathway: L-glutamate 5-semialdehyde from L-glutamate
Step 1 of 2: glutamate 5-kinase (EC 2.7.2.11). Genes: proB (SAMN05444320_103652, A0A1M5BNA3)
  L-glutamate + ATP = L-glutamyl 5-phosphate + ADP [RHEA:14877]
Step 2 of 2: glutamate-5-semialdehyde dehydrogenase (EC 1.2.1.41). Genes: proA (SAMN05444320_103650, A0A1M5BNM1)
  L-glutamate 5-semialdehyde + phosphate + NADP(+) = L-glutamyl 5-phosphate + NADPH + H(+) [RHEA:19541]

Sub-pathway: L-proline from L-glutamate 5-semialdehyde
Step 1 of 1: pyrroline-5-carboxylate reductase (EC 1.5.1.2). Genes: proC (SAMN05444320_101233, A0A1M4TY24)
  L-proline + NADP(+) = (S)-1-pyrroline-5-carboxylate + NADPH + 2 H(+) [RHEA:14109]
  L-proline + NAD(+) = (S)-1-pyrroline-5-carboxylate + NADH + 2 H(+) [RHEA:14105]

Not placed at a step:
Other members. Genes: SAMN05444320_106430 (A0A1M5H7A7)
